2740518.4 (emmamglass/ProbioticsAndWomensHealth): Pentose phosphate pathway
Organism: Pseudomonas faucium
25 reactions and 38 genes.
The model file names no subsystems; reactions are grouped by the subsystem or pathway that their identifiers have in BiGG, VMH, KEGG or MetaCyc, so a group may be only a fragment of its pathway.
Identifiers like ppw:PputW619_1960 are KEGG genes, often of other species, which seem to stand in for this genome's matching genes.

reaction | equation | compartment | EC | gene rule | PMID
rxn33469_c: Ribokinase | D-Ribose + ATP <-> ribose-5-phosphate + ADP + H+ | cytosol | 2.7.1.15 | ppw:PputW619_1960 or rah:Rahaq_3574 or mbj:KQ51_01759 or pvg:CRN77_12695 | -
rxn38284_c: 5-phosphoribose isomerase | ribose-5-phosphate <-> D-Ribulose5-phosphate | cytosol | 5.3.1.6 | ppt:PPS_4998 or pcay:FRD00_24375 | -
rxn38009_c: Phosphogluconate Dehydrogenase (Decarboxylating) | NADP + 6-Phospho-D-gluconate <-> NADPH + CO2 + D-Ribulose5-phosphate | cytosol | 1.1.1.351, 1.1.1.44 | ppg:PputGB1_3647 or snu:SPNA45_01674 | -
rxn28146_c: Erythrose-4-Phosphate Epimerase | D-Ribulose5-phosphate <-> D-Xylulose5-phosphate | cytosol | 5.1.3.1 | ppud:DW66_0424 | -
rxn34273_c: Transketolase | D-Xylulose5-phosphate + alpha-D-Ribose 5-phosphate <-> Glyceraldehyde3-phosphate + Sedoheptulose7-phosphate | cytosol | 2.2.1.1 | ppuh:B479_24285 or apv:Apar_0129 | -
rxn27536_c: D-Fructose 6-phosphate:D-glyceraldehyde-3-phosphate glycolaldehyde transferase | D-Xylulose5-phosphate + D-Erythrose4-phosphate <-> Glyceraldehyde3-phosphate + 6-O-phosphonato-beta-D-fructofuranose | cytosol | 2.2.1.1 | ppuh:B479_24285 or apv:Apar_0129 | -
rxn03884_c: 2-Dehydro-3-Deoxy-D-Gluconate-6-Phosphate D-Glyceraldehyde-3-Phosphate-Lyase | 2-Keto-3-deoxy-6-phosphogluconate <-> Pyruvate + Glyceraldehyde3-phosphate | cytosol | 4.1.2.-, 4.1.2.14 | psv:PVLB_20050 | -
rxn00784_c: 2-Deoxy-D-Ribose-5-Phosphate Acetaldehyde-Lyase (D-Glyceraldehyde-3-Phosphate-Forming) | deoxyribose-5-phosphate <-> Acetaldehyde + Glyceraldehyde3-phosphate | cytosol | 4.1.2.4 | tid:Thein_0176 | -
rxn33318_c: Transaldolase | Glyceraldehyde3-phosphate + Sedoheptulose7-phosphate <-> D-fructose-6-phosphate + D-Erythrose4-phosphate | cytosol | 2.2.1.2 | psv:PVLB_08050 | -
rxn38273_c: 5-phosphoribose pyrophosphorylase | ATP + ribose-5-phosphate <-> AMP + H+ + PRPP | cytosol | 2.7.6.1 | ppf:Pput_0756 | -
rxn04651_c: ATP:ribose-1,5-bisphosphate phosphotransferase | Ribose 1,5-bisphosphate + ATP + H+ <-> ADP + PRPP | cytosol | 2.7.4.23 | psv:PVLB_17485 | -
rxn01987_c: Deoxyribokinase | deoxyribose-5-phosphate + ADP + H+ <-> Thyminose + ATP | cytosol | 2.7.1.15 | ppw:PputW619_1960 or rah:Rahaq_3574 or mbj:KQ51_01759 or pvg:CRN77_12695 | -
rxn15633_c: D-glucose:ubiquinone oxidoreductase | Q + ALPHA-D-GLUCOSE <-> Gluconolactone + QH2 | cytosol | 1.1.5.2 | ppw:PputW619_1081 or hma:pNG7073 or pbor:BSF38_04354 or obg:Verru16b_01566 | -
rxn01107_c: D-Glucono-1,5-lactone lactonohydrolase | H2O + Gluconolactone <-> GLCN + H+ | cytosol | 3.1.1.17 | pcg:AXG94_02725 | -
rxn34226_c: Gluconokinase | GLCN + ATP <-> ADP + H+ + 6-Phospho-D-gluconate | cytosol | 2.7.1.12 | ppw:PputW619_2785 or aae:aq_1484 | -
rxn15296_c: 6-Phospho-D-gluconate hydro-lyase(2-dehydro-3-deoxy-6-phospho-D-gluconate-forming) | 6-Phospho-D-gluconate -> 2-Dehydro-3-deoxy-D-galactonate 6-phosphate + H2O | cytosol | 4.2.1.12 | ppt:PPS_1039 | -
rxn15220_c: ATP:2-dehydro-3-deoxy-D-gluconate 6-phosphotransferase | ATP + 2-keto-3-deoxygluconate <-> ADP + H+ + 2-Dehydro-3-deoxy-D-galactonate 6-phosphate | cytosol | 2.7.1.45 | llp:GH975_03455 | -
rxn19018_c: 6-Phosphogluconolactonase | H2O + 6-phospho-D-glucono-1-5-lactone <-> H+ + 6-Phospho-D-gluconate | cytosol | 3.1.1.31 | ppu:PP_1023 or ppw:PputW619_1581 | -
rxn01277_c: D-Gluconate:Nadp+ 2-Oxidoreductase | NADP + GLCN <-> 2-Dehydro-D-gluconate + NADPH + H+ | cytosol | 1.1.1.215 | ppw:PputW619_0864 | -
rxn01109_c: beta-D-Glucose:NADP+ 1-oxoreductase | NADP + beta-D-Glucose <-> NADPH + H+ + Gluconolactone | cytosol | 1.1.1.119, 1.1.1.47 | ttr:Tter_2361 | -
rxn01108_c: beta-D-Glucose:NAD+ 1-oxoreductase | NAD + beta-D-Glucose <-> NADH + H+ + Gluconolactone | cytosol | 1.1.1.118, 1.1.1.47 | ttr:Tter_2361 | -
rxn32706_c: 2-amino-2-deoxy-D-gluconate ammonia-lyase | Glucosaminate -> 2-keto-3-deoxygluconate + NH3 | cytosol | 4.3.1.9 | ppuh:B479_04405 | -
rxn38115_c: 6-phosphoglucose dehydrogenase | NADP + beta-D-Glucose 6-phosphate <-> 6-phospho-D-glucono-1-5-lactone + NADPH + H+ | cytosol | 1.1.1.49 | ppw:PputW619_5128 or ppw:PputW619_4202 or pput:L483_22605 | -
rxn34262_c: Phosphoglucomutase | Ribose 1-phosphate <-> alpha-D-Ribose 5-phosphate | cytosol | 5.4.2.2, 5.4.2.7 | ppw:PputW619_0183 or salx:SALLE_v1c03860 or ppw:PputW619_2971 | -
rxn27876_c: ATP:(R)-glycerate 2-phosphotransferase | ATP + Glycerate <-> ADP + H+ + 2-Phospho-D-glycerate | cytosol | 2.7.1.-, 2.7.1.165, 2.7.1.31 | ppt:PPS_2748 or ppuh:B479_18365 | -

Genes: ppw:PputW619_1960, rah:Rahaq_3574, mbj:KQ51_01759, pvg:CRN77_12695, ppuh:B479_24285, apv:Apar_0129, psv:PVLB_20050, ppw:PputW619_1081, hma:pNG7073, pbor:BSF38_04354, obg:Verru16b_01566, ppuh:B479_04405, ppt:PPS_1039, psv:PVLB_17485, ppw:PputW619_5128, ppw:PputW619_4202, pput:L483_22605, ppu:PP_1023, ppw:PputW619_1581, ppw:PputW619_0183, salx:SALLE_v1c03860, ppw:PputW619_2971, tid:Thein_0176, ppw:PputW619_2785, aae:aq_1484, ppt:PPS_2748, ppuh:B479_18365, ppw:PputW619_0864, llp:GH975_03455, ppg:PputGB1_3647, snu:SPNA45_01674, pcg:AXG94_02725, ttr:Tter_2361, psv:PVLB_08050, ppt:PPS_4998, pcay:FRD00_24375, ppud:DW66_0424, ppf:Pput_0756